A KEGG organism pathway
Organism: Candidatus Planktophila vernalis (Prokaryotes > Bacteria > Actinomycetota > Planktophila)
Genes are placed on KEGG's reference pathway by orthology. The organism may not use every step.

## Interactions and regulation (reference wiring, genes placed by orthology)
Key: -> activation, -| inhibition, => induced expression, =| repressed expression, --- binding, -+- dissociation, ..> indirect effect, -/- lost interaction, ... state change.
beta-Lactam antibiotics -| A7sIIA15_05145 [mrdA]; A7sIIA15_04265 [ftsI]

## Genes
A7sIIA15_05145: penicillin-binding protein 2 [K05515; EC 3.4.16.4]
A7sIIA15_04265: cell division protein FtsI (penicillin-binding protein 3) [K03587; EC 3.4.16.4]

This pathway is beta-Lactam resistance - Candidatus Planktophila vernalis.
KEGG pathway pvn01501
Class: Human Diseases > Drug resistance: antimicrobial
